Ntmt1
Organism: Mus musculus (translated from human by orthology)
Evidence: text mining, prediction, high-throughput screens or automatic expansion of pathway diagrams; not curated as such by hand
Identifier: Q8R2U4
Protein name: N-terminal Xaa-Pro-Lys N-methyltransferase 1

Text-mined or predicted regulation:
1. Transcription factors without a cited paper, each regulates transcription of Ntmt1: Arid3a, Atf1, Atf7, Bhlhe40, Cebpd, Clock, Creb1, Creb3l1, E2f6, Elf1, Elk1, Etv1, Etv4, Foxp2, Gabpa, Gm28047, Irf2, Kdm5b, Klf1, Klf13, Klf5, Klf9, Max, Maz, Mbd1, Mbd3, Mnt, Myc, Neurod1, Nrf1, Pax5, Smad4, Sox9, Sp1, Srebf1, Srebf2, Tbp, Tcf3, Yy1, Zbtb11, Zbtb7a, Zhx1, Zhx2, Zkscan1, Znf143, Znf207 [ReMap, DoRothEA confidence D]; Cebpa, Epas1, Esr1, Foxa1, Foxp1, Hnf4a, Prdm14, Stat1, Tal1, Tfap2c, Znf263 [PAZAR, DoRothEA confidence D]; Ctcf, Egr1 [PAZAR, ReMap, DoRothEA confidence B]; Ebf1, Srf [ENCODE-distal]; Erg, Fli1 [JASPAR, ReMap, DoRothEA confidence C]; Ets1 [JASPAR, PAZAR, ReMap, DoRothEA confidence B]; Fos [HOCOMOCO, PAZAR, DoRothEA confidence C]; Mitf [HOCOMOCO, JASPAR, PAZAR, DoRothEA confidence C]; Snai2 [HOCOMOCO, ReMap, DoRothEA confidence C]